Organism: Mus musculus
Source: Rat Genome Database disease ontology annotations
Evidence codes: ISO sequence orthology

Genes annotated directly (1):
- Abcc9 (ATP-binding cassette, sub-family C member 9): ISO from OMIM; ISO from ClinVar PMID:16199547

Disease: familial atrial fibrillation 12
A familial atrial fibrillation that has material basis in heterozygous mutation in the ABCC9 gene on chromosome 12p12.1.
Identifier: DOID:0061380
Synonyms: ATFB12
Parent terms: is a familial atrial fibrillation; is a autosomal dominant disease
